Lipid metabolism > galactolipid and sulfolipid biosynthesis > UDP-sulfoquinovose:DAG sulfoquinovosyltransferase
Tarenaya hassleriana, MapMan bin assignment (PLAZA 5.0)

Identifier: 5.3.7
Parent bin: Lipid metabolism > galactolipid and sulfolipid biosynthesis

Genes assigned to this bin (2):
- THA.LOC104827042
- THA.LOC104823284
